3-deoxy-D-manno-octulosonate biosynthesis in Rhodobacter maris

Class: Carbohydrate biosynthesis. Proteins placed by automatic annotation (unreviewed entries).

Sub-pathway: 3-deoxy-D-manno-octulosonate from D-ribulose 5-phosphate
Step 2 of 3: 3-deoxy-8-phosphooctulonate synthase (EC 2.5.1.55). Genes: kdsA (SAMN05877831_104169, A0A285SCL2)
  D-arabinose 5-phosphate + phosphoenolpyruvate + H2O = 3-deoxy-alpha-D-manno-2-octulosonate-8-phosphate + phosphate [RHEA:14053]
